Organism: Betta splendens. Proteins placed by automatic annotation (unreviewed entries).

Sub-pathway: S-adenosyl-L-methionine from L-methionine
Step 1 of 1: methionine adenosyltransferase (EC 2.5.1.6). Genes: mat2ab (A0A6P7NEP6), mat2aa (A0A6P7NXZ7), mat2al (A0A6P7NZI5), mat1a (A0A6P7Q624)
  L-methionine + ATP + H2O = S-adenosyl-L-methionine + phosphate + diphosphate [RHEA:21080]

Pathway: S-adenosyl-L-methionine biosynthesis (amino-acid biosynthesis) in Betta splendens.
